A KEGG organism pathway
Organism: Mesorhizobium huakuii (Prokaryotes > Bacteria > Alphaproteobacteria > Mesorhizobium)
Genes are placed on KEGG's reference pathway by orthology. The organism may not use every step.

[Genes]
* MCHK_3820: CoA transferase [K01796; EC 5.1.99.4]
* MCHK_6444: long-chain-fatty-acid--CoA ligase [K01897; EC 6.2.1.3]
* nudC (MCHK_6502): NAD(+) diphosphatase [K03426; EC 3.6.1.22]
* MCHK_09565: aminotransferase class V-fold PLP-dependent enzyme [K00830; EC 2.6.1.44, 2.6.1.45, 2.6.1.51]
* MCHK_1853: NADP-dependent isocitrate dehydrogenase [K00031; EC 1.1.1.42]
* MCHK_3618: catalase [K03781; EC 1.11.1.6]
* MCHK_1101: superoxide dismutase [K04564; EC 1.15.1.1]
* MCHK_12545: superoxide dismutase [K04564; EC 1.15.1.1]

This pathway is Peroxisome - Mesorhizobium huakuii.
KEGG pathway mhua04146
Class: Cellular Processes > Transport and catabolism
